inosine-5'-phosphate biosynthesis II

Organism: Citrus sinensis
Source: SweetorangeCyc enzyme list, placed on PMN pathways by enzyme name (computationally predicted pathway/genome database)

Steps:
1. 5-amino-1-(5-phospho-β-D-ribosyl)imidazole + CO2 <=> 2 H+ + 5-amino-1-(5-phospho-D-ribosyl)imidazole-4-carboxylate (EC 4.1.1.21; AIRCARBOXY-RXN)
   enzyme: phosphoribosylaminoimidazole carboxylase, encoded by ORANGE1.1G028883M.G, ORANGE1.1G029774M.G, ORANGE1.1G013701M.G, ORANGE1.1G042131M.G
2. ATP + 5-amino-1-(5-phospho-D-ribosyl)imidazole-4-carboxylate + L-aspartate => H+ + ADP + phosphate + 5'-phosphoribosyl-4-(N-succinocarboxamide)-5-aminoimidazole (EC 6.3.2.6; SAICARSYN-RXN)
   enzyme: phosphoribosylaminoimidazole-succinocarboxamide synthase, encoded by ORANGE1.1G014878M.G
3. 5'-phosphoribosyl-4-(N-succinocarboxamide)-5-aminoimidazole => fumarate + 5-amino-1-(5-phospho-D-ribosyl)imidazole-4-carboxamide (EC 4.3.2.2; AICARSYN-RXN)
   enzyme: 5'-phosphoribosyl-4-(N-succinocarboxamide)-5-aminoimidazole lyase, encoded by ORANGE1.1G009005M.G
4. an N10-formyltetrahydrofolate + 5-amino-1-(5-phospho-D-ribosyl)imidazole-4-carboxamide => a tetrahydrofolate + 5-formamido-1-(5-phospho-D-ribosyl)-imidazole-4-carboxamide (EC 2.1.2.3; AICARTRANSFORM-RXN)
   enzyme: AICAR transformylase, encoded by ORANGE1.1G007518M.G
5. 5-formamido-1-(5-phospho-D-ribosyl)-imidazole-4-carboxamide => IMP + H2O (EC 3.5.4.10; IMPCYCLOHYDROLASE-RXN)
   enzyme: IMP cyclohydrolase, encoded by ORANGE1.1G007518M.G

Genes (7): ORANGE1.1G028883M.G, ORANGE1.1G029774M.G, ORANGE1.1G013701M.G, ORANGE1.1G042131M.G, ORANGE1.1G014878M.G, ORANGE1.1G009005M.G, ORANGE1.1G007518M.G

Identifier: PWY-6124
Synonyms: IMP biosynthesis II
Pathway class: Inosine-5'-phosphate Biosynthesis
Part of: superpathway of purine nucleotides de novo biosynthesis I
Linked pathways: 5-amino-1-(5-phospho-β-D-ribosyl)imidazole -> 5-Aminoimidazole Ribonucleotide Biosynthesis
Evidence in the reference record: computational

Summary (from the reference record of this pathway):
Summary from MetaCyc: De novo biosynthesis of purines starts with the synthesis of IMP, which can be converted to all other purines. In the bacterium Escherichia coli IMP is synthesized from 5-amino-1-(5-phospho-β-D-ribosyl)imidazole in 6 steps (see inosine-5'-phosphate biosynthesis I). In eukaryotes the pathway consists of only 5 steps. The difference is in the first two steps, which are replaced in eukaryotes with a single reaction. The first 3 steps of this pathway are catalyzed in the yeast Saccharomyces cerevisiae by individual enzymes, while the last two steps are catalyzed by a single multifunctional enzyme|. Saccharomyces cerevisiae possesses two isozymes of the multifunctional enzyme, encoded by the ADE16 and ADE17 genes. While these isozymes are indistinguishable with respect to activity, cellular location and subunit structure, they do differ in expression levels, and Ade17 is the major isozyme, accounting for approximately 90% activity[PMID 10877846, 9143321].
